Organism: Ornithinimicrobium cerasi. Proteins placed by automatic annotation (unreviewed entries).

Sub-pathway: L-cysteine from L-serine
Step 2 of 2: cysteine synthase (EC 2.5.1.47). Genes: SAMN05421879_10462 (A0A285VLG3)
  O-acetyl-L-serine + hydrogen sulfide = L-cysteine + acetate [RHEA:14829]

Pathway: L-cysteine biosynthesis (amino-acid biosynthesis) in Ornithinimicrobium cerasi.
